Organism: Dioscorea rotundata
Source: DrotundataCyc enzyme list, placed on PMN pathways by enzyme name (computationally predicted pathway/genome database)

Steps:
1. 1,2-dipalmitoyl-phosphatidylcholine + H2O => 1-16:0-2-lysophosphatidylcholine + palmitate + H+ (EC 3.1.1.4)
   no enzyme is linked to this step in the database
   follows step 2
2. 1-16:0-2-lysophosphatidylcholine + palmitoyl-CoA <=> 1,2-dipalmitoyl-phosphatidylcholine + coenzyme A (EC 2.3.1.23)
   no enzyme is linked to this step in the database
   follows step 3
3. a phosphatidylcholine + a 1,2-diacyl-sn-glycerol => a triacyl-sn-glycerol + a 2-lysophosphatidylcholine (EC 2.3.1.158)
   enzyme: Phospholipid:diacylglycerol acyltransferase, encoded by DRNTG_11508, DRNTG_14248, DRNTG_27312, DRNTG_27593

Genes (4): DRNTG_11508, DRNTG_14248, DRNTG_27312, DRNTG_27593

Pathway name: phospholipid remodeling (phosphatidylcholine, yeast)

Identifier: PWY-7416
Pathway class: Phosphatidylcholine Biosynthesis
Linked pathways: 1,2-dipalmitoyl-phosphatidylcholine -> phosphatidylcholine biosynthesis V
Evidence in the reference record: experimental
References: PMID 22345606, 14321173, 31173, 14413818, 17726007, 16339082, 22090344, 19608739, 7871882, 16135509, 16267052, 20332534, 9930410, 15588229

Summary (from the reference record of this pathway):
The homeostasis of glycerophospholipids constitutes an indispensable element for buildup, maintenance and component dynamics of cell membranes in all organisms. The many different phospholipid molecular species found in yeast basically vary in their composition of fatty acids esterified to the sn-1 and sn-2 position of a phosphorylated glycerol and a head group which can either be a choline, ethanolamine, L-serine, myo-inositol or the one phospholipid without a head group, i.e. phosphatidate (for example 1-18:1-2-18:1-phosphatidylethanolamine) [PMID 14321173, 22345606]. After the de novo synthesis of phospholipids in the Kennedy pathway (see diacylglycerol and triacylglycerol biosynthesis, phosphatidylcholine biosynthesis I) glycerophospholipids can be degraded (see triacylglycerol degradation, phospholipids degradation) and remodeled (this pathway; see also phospholipid remodeling (phosphatidylethanolamine) and phospholipid remodeling (phosphatidate)). The latter has been proposed by William E.M. Lands [PMID 14413818] who describes in the eponymous 'Lands cycle' a de-acylation-re-acylation process of phospholipids typically characterized by saturated acyl chains at the sn-1 and unsaturated acyl chains at the sn-2 position [PMID 7871882].

This remodeling process starts with the de-acylation at the sn-2 position of phospholipids catalyzed by phospholipases (e.g. phospholipase A2) generating the corresponding lyso-phospholipids. The resulting lyso-phospholipids represent the substrates for acyl-CoA dependent lyso-phospholipid acyltransferases or phospholipid transacylases which can re-acylate the sn-2 position. Generally, the Lands cycle constitutes an exchange of fatty acids at the sn-2 position which is an substantial factor in the maintenance of the homeostasis of phospholipids [PMID 17010666]. This de- and re-acylation process translates into many physiological functions, for example increasing membrane fluidity through a higher percentage of unsaturated acyl chains, re-esterification of exogenous lyso-phospholipids [PMID 17726007], buffering excess toxic fatty acids [PMID 22090344, 19608739] and maintenance of the intrinsic membrane curvature necessary to preserve membrane integrity [PMID 16339082, 31173].

In the phosphatidylcholine remodeling pathway the de-acylation of 1,2-dipalmitoyl-phosphatidylcholine is catalyzed by the phospholipase A2 activity of the triacylglycerol lipase TGL4p [PMID 16135509, 16267052, 20332534] whereas the re-acylation of 1-16:0-2-lysophosphatidylcholine is carried out by the acyl-CoA dependent lyso-phosphatidylcholine acyltransferase (TAZ1p) [PMID 9930410, 15588229]. Phosphatidylcholine (PC) is a very dominant phospholipid species in membranes of most eukaryotic organisms [PMID 17010666] and as such its homeostasis must be under a very tight control to ensure the proper functioning of cell membranes [PMID 16339082].
